Pathway: beta-Alanine metabolism - Leptidea sinapis (Wood White)
KEGG pathway lsin00410
Organism: Leptidea sinapis (Wood White) (Eukaryotes > Animals > Insects > Lepidoptera)
Projected from a reference pathway through KEGG orthologs, so not all of it need apply to this organism.
Class: Metabolism > Metabolism of other amino acids

Malonate semialdehyde pathway, propanoyl-CoA => acetyl-CoA (module M00013, complete in this genome)
1. Propanoyl-CoA <=> Propenoyl-CoA. Electron-transferring flavoprotein + Propanoyl-CoA <=> Reduced electron-transferring flavoprotein + Propenoyl-CoA (R04432, EC 1.3.8.1). Catalysed by butyryl-CoA dehydrogenase: Arc42 (126967019). Alternatively: Propanoyl-CoA + Oxygen <=> Propenoyl-CoA + Hydrogen peroxide (R12356, EC 1.3.3.6). Catalysed by acyl-CoA oxidase: Acox3 (126974925), 126974926, 126976387, ACOX1 (126976388), 126976389, 126976390.
2. Propenoyl-CoA <=> 3-Hydroxypropionyl-CoA. 3-Hydroxypropionyl-CoA <=> Propenoyl-CoA + H2O (R03045, EC 4.2.1.17). Catalysed by enoyl-CoA hydratase: Echs1 (126969502); enoyl-CoA hydratase / long-chain 3-hydroxyacyl-CoA dehydrogenase: Mtpalpha (126968911).
3. 3-Hydroxypropionyl-CoA <=> 3-Hydroxypropanoate. 3-Hydroxypropanoate + CoA <=> 3-Hydroxypropionyl-CoA + H2O (R03158, EC 3.1.2.4). Catalysed by 3-hydroxyisobutyryl-CoA hydrolase: Hibch (126976697).
4. 3-Hydroxypropanoate <=> 3-Oxopropanoate. 3-Hydroxypropanoate + NAD+ <=> 3-Oxopropanoate + NADH + H+ (R01608, EC 1.1.1.59). Catalysed by 3-hydroxyisobutyrate/3-hydroxypropionate dehydrogenase: hibadh (126979164).
5. 3-Oxopropanoate => Acetyl-CoA. 3-Oxopropanoate + CoA + NAD+ <=> Acetyl-CoA + CO2 + NADH + H+ (R00705, EC 1.2.1.18, 1.2.1.27). Catalysed by malonate-semialdehyde dehydrogenase (acetylating) / methylmalonate-semialdehyde dehydrogenase: 126968064. Alternatively: 3-Oxopropanoate + CoA + NADP+ <=> Acetyl-CoA + CO2 + NADPH + H+ (R00706, EC 1.2.1.18). Catalysed by malonate-semialdehyde dehydrogenase (acetylating) / methylmalonate-semialdehyde dehydrogenase: 126968064.

Pyrimidine degradation, uracil => beta-alanine, thymine => 3-aminoisobutanoate (module M00046, complete in this genome)
1. Uracil <=> 5,6-Dihydrouracil. 5,6-Dihydrouracil + NADP+ <=> Uracil + NADPH + H+ (R00978, EC 1.3.1.2). Catalysed by dihydropyrimidine dehydrogenase (NADP+): su(r) (126978606).
2. 5,6-Dihydrouracil <=> 3-Ureidopropionate. 5,6-Dihydrouracil + H2O <=> 3-Ureidopropionate (R02269, EC 3.5.2.2). Catalysed by dihydropyrimidinase: CRMP (126970086).
3. 3-Ureidopropionate <=> beta-Alanine. 3-Ureidopropionate + H2O <=> beta-Alanine + CO2 + Ammonia (R00905, EC 3.5.1.6). Catalysed by beta-ureidopropionase: 126967442, 126968814, 126968819.
4. New starting compound: Thymine => (R)-5,6-Dihydrothymine. (R)-5,6-Dihydrothymine + NADP+ <=> Thymine + NADPH + H+ (R01415, EC 1.3.1.2). Catalysed by dihydropyrimidine dehydrogenase (NADP+): su(r).
5. (R)-5,6-Dihydrothymine => (R)-3-Ureidoisobutyrate. (R)-5,6-Dihydrothymine + H2O <=> (R)-3-Ureidoisobutyrate (R03055, EC 3.5.2.2). Catalysed by dihydropyrimidinase: CRMP.
6. (R)-3-Ureidoisobutyrate => (R)-3-Amino-2-methylpropanoate. (R)-3-Ureidoisobutyrate + H2O <=> (R)-3-Amino-2-methylpropanoate + CO2 + Ammonia (R04666, EC 3.5.1.6). Catalysed by beta-ureidopropionase: 126967442, 126968814, 126968819.

Further reactions
  beta-Alanine <=> 3-Oxopropanoate. beta-Alanine + 2-Oxoglutarate <=> 3-Oxopropanoate + L-Glutamate (R00908, EC 2.6.1.19). Catalysed by 4-aminobutyrate aminotransferase / (S)-3-amino-2-methylpropionate transaminase: Gabat (126965029).
  Carnosine => beta-Alanine + L-Histidine. Carnosine + H2O <=> beta-Alanine + L-Histidine (R01166, EC 3.4.13.18). Catalysed by cytosolic nonspecific dipeptidase: Cndp2 (126971387).
  L-Aspartate => beta-Alanine. L-Aspartate <=> beta-Alanine + CO2 (R00489, EC 4.1.1.11, 4.1.1.15). Catalysed by glutamate decarboxylase: Gad1 (126975387); sulfinoalanine decarboxylase / aspartate 1-decarboxylase: 126976014, black (126976598).
  Spermine => Spermidine + 3-Aminopropanal. Spermine + Oxygen + H2O <=> Spermidine + 3-Aminopropanal + Hydrogen peroxide (R09076, EC 1.5.3.16). Catalysed by spermine oxidase: 126972217, 126972643.
  3-Aminopropanal => beta-Alanine. 3-Aminopropanal + NAD+ + H2O <=> beta-Alanine + NADH + H+ (R00904, EC 1.2.1.3, 1.2.1.5). Catalysed by aldehyde dehydrogenase (NAD+): 126965518, Aldh (126967978); aldehyde dehydrogenase (NAD(P)+): Aldh-III (126972009); aldehyde dehydrogenase family 7 member A1: Aldh7A1 (126969069).
  4-Aminobutyraldehyde => 4-Aminobutanoate. 4-Aminobutyraldehyde + NAD+ + H2O <=> 4-Aminobutanoate + NADH + H+ (R02549, EC 1.2.1.3). Catalysed by aldehyde dehydrogenase (NAD+): 126965518, Aldh; aldehyde dehydrogenase family 7 member A1: Aldh7A1.

Modules complete in this genome
  Pyrimidine degradation, uracil => beta-alanine, thymine => 3-aminoisobutanoate (M00046)
  Malonate semialdehyde pathway, propanoyl-CoA => acetyl-CoA (M00013)
